Protein degradation > peptide tagging > Related-to-Ubiquitin (RUB/NEDD8)-anchor modification (neddylation) > RUB deconjugation of neddylated cullin
Chondrus crispus, MapMan bin assignment (Mercator4 X4, Ensembl Plants 39)

Identifier: 19.4.3.7
Parent bin: Protein degradation > peptide tagging > Related-to-Ubiquitin (RUB/NEDD8)-anchor modification (neddylation)
Child terms with annotated genes: Protein degradation > peptide tagging > Related-to-Ubiquitin (RUB/NEDD8)-anchor modification (neddylation) > RUB deconjugation of neddylated cullin > COP9 signalosome complex (4)

Protein degradation > peptide tagging > Related-to-Ubiquitin (RUB/NEDD8)-anchor modification (neddylation) > RUB deconjugation of neddylated cullin > COP9 signalosome complex (4):
- CHC_T00000805001 (hypothetical protein)
- CHC_T00001498001 (hypothetical protein)
- CHC_T00008143001 (hypothetical protein)
- CHC_T00008356001 (Cop9 signalosome complex subunit, putative)
